MapMan bin: Protein modification > phosphorylation > TKL protein kinase superfamily > URK kinase families > protein kinase (URK-2)
Species: Eragrostis curvula
Database: MapMan bin assignment (PLAZA 5.0)
Identifier: 18.4.1.29.2
Parent bin: Protein modification > phosphorylation > TKL protein kinase superfamily > URK kinase families

Genes assigned to this bin (2):
- EJB05_37567
- EJB05_56347
